One subsystem of EMBL GEMs Alistipes inops 627, a genome-scale metabolic model of Alistipes inops 627: 7 reactions and 1 gene.
The model file names no subsystems; reactions are grouped by the subsystem or pathway that their identifiers have in BiGG, VMH, KEGG or MetaCyc, so a group may be only a fragment of its pathway.

1. Benzoylsuccinyl-CoA thiolase
   CoA + 4 H+ + O-Succinylbenzoyl-CoA <=> Succinyl-CoA + Benzoyl-CoA  (cytosol)

2. Succinyl:benzoate CoA transferase
   4 H+ + Succinyl-CoA + Benzoate <=> Succinate + Benzoyl-CoA  (cytosol)
   Genes: WP_035473590.1

3. Succinyl:4-hydroxybenzoate CoA transferase
   4-Hydroxybenzoate + Succinyl-CoA <=> Succinate + 4 hydroxybenoyl CoA  (cytosol)
   Genes: WP_035473590.1

4. 4-hydroxybenzoylCoA reducatse
   6 H+ + 4 hydroxybenoyl CoA + Ferredoxin (reduced form 4:2) => H2O + Benzoyl-CoA + Ferredoxin (oxidized form 4:2)  (cytosol)

5. Benzyl alcohol dehydrogenase, EC 1.1.1.90
   NAD+ + Benzyl alcohol <=> H+ + NADH + Benzaldehyde  (cytosol)

6. Benzaldehyde dehydrogenase, EC 1.2.1.29
   H2O + NAD+ + Benzaldehyde => 2 H+ + NADH + Benzoate  (cytosol)

7. P-cresol methylhydroxylase / 4-hydroxybenzyl alcohol dehydrogenase(membrane bound, enzyme)
   Menaquinone 8 [cytosol] + 4-Hydroxy-benzyl alcohol [periplasm] => Menaquinol 8 [cytosol] + 4-Hydroxybenzaldehyde [periplasm]

Subsystem: Aromatic Compound degradation